Organism: Cystobacter fuscus DSM 2262. Proteins placed by automatic annotation (unreviewed entries).

Sub-pathway: phenylpyruvate from prephenate
Step 1 of 1: prephenate dehydratase (EC 4.2.1.51). Genes: D187_006108 (S9QQY8)
  prephenate + H(+) = 3-phenylpyruvate + CO2 + H2O [RHEA:21648]
Step 1 of 1: prephenate dehydratase (EC 4.2.1.51); chorismate mutase (EC 5.4.99.5). Genes: D187_006107 (S9R493)
  prephenate + H(+) = 3-phenylpyruvate + CO2 + H2O [RHEA:21648]
  chorismate = prephenate [RHEA:13897]

Pathway: L-phenylalanine biosynthesis (amino-acid biosynthesis) in Cystobacter fuscus DSM 2262.
